Cell cycle organisation > cell cycle control > cyclin-dependent regulation > cyclin-dependent protein kinase complex > catalytic component CDKG
Aegilops tauschii, MapMan bin assignment (PLAZA 5.0)

Identifier: 13.1.1.2.7
Parent bin: Cell cycle organisation > cell cycle control > cyclin-dependent regulation > cyclin-dependent protein kinase complex

Genes assigned to this bin (2):
- AET2Gv20778700
- AET6Gv20564900
